Pathway: Valine, leucine and isoleucine degradation - Candidatus Sodalis pierantonii
KEGG pathway pes00280
Organism: Candidatus Sodalis pierantonii (Prokaryotes > Bacteria > Enterobacteria > Sodalis)
Genes are placed on KEGG's reference pathway by orthology. The organism may not use every step.
Class: Metabolism > Amino acid metabolism

Reactions
L-Leucine <=> 4-Methyl-2-oxopentanoate. L-Leucine + 2-Oxoglutarate <=> 4-Methyl-2-oxopentanoate + L-Glutamate (R01090, EC 2.6.1.42). Catalysed by branched-chain amino acid aminotransferase: ilvE (SOPEG_0393).
Enzyme N6-(dihydrolipoyl)lysine => Enzyme N6-(lipoyl)lysine. Enzyme N6-(dihydrolipoyl)lysine + NAD+ <=> Enzyme N6-(lipoyl)lysine + NADH + H+ (R07618, EC 1.8.1.4). Catalysed by dihydrolipoyl dehydrogenase: lpdA (SOPEG_2669).
L-Valine <=> 3-Methyl-2-oxobutanoic acid. L-Valine + 2-Oxoglutarate <=> 3-Methyl-2-oxobutanoic acid + L-Glutamate (R01214, EC 2.6.1.42). Catalysed by branched-chain amino acid aminotransferase: ilvE.
L-Isoleucine <=> (S)-3-Methyl-2-oxopentanoic acid. L-Isoleucine + 2-Oxoglutarate <=> (S)-3-Methyl-2-oxopentanoic acid + L-Glutamate (R02199, EC 2.6.1.42). Catalysed by branched-chain amino acid aminotransferase: ilvE.
